One subsystem of Model Exported from COBRA Toolbox (emilpaulitz/PCM), a genome-scale metabolic model of Adiantum capillus-veneris: 8 reactions and 4 genes.

1. beta-carotene 9-cis-all-trans isomerase, EC 5.2.1.14
   beta-Carotene <=> 9-cis-beta-Carotene  (chloroplast)
   Genes: AT1G03055

2. 9-cis-beta-carotene:O2 oxidoreductase (9',10'-cleaving), EC 1.13.11.68
   O2, oxygen + 9-cis-beta-Carotene <=> 9-cis-10'-Apo-beta-carotenal + beta-Ionone  (chloroplast)
   Genes: AT2G44990

3. 9-cis-10'-apo-beta-carotenal:O2 oxidoreductase (14,15-cleaving, carlactone-forming), EC 1.13.11.69
   2 O2, oxygen + 9-cis-10'-Apo-beta-carotenal <=> Carlactone + (2E,4E,6E)-7-Hydroxy-4-methylhepta-2,4,6-trienal  (chloroplast)
   Genes: AT4G32810

4. R13560, EC 1.14.-.-
   Carlactone <=> (11R)-Carlactonoic acid  (chloroplast)
   Genes: AT2G26170

5. R13563
   (11R)-Carlactonoic acid <=> 5-Deoxystrigol  (chloroplast)
   Genes: AT1G03055

6. R08990, EC 1.14.13.-
   5-Deoxystrigol <=> Strigol  (chloroplast)
   Genes: AT1G03055

7. Strigol transporter
   Strigol [chloroplast] => Strigol [cytosol]

Boundary reactions, chloroplast, leaves the system: (2E,4E,6E)-7-Hydroxy-4-methylhepta-2,4,6-trienal.

Genes: AT1G03055, AT2G44990, AT4G32810, AT2G26170

Subsystem: Strigol biosynthesis